Pathway: RNA degradation - Nitrosococcus oceani
KEGG pathway noc03018
Organism: Nitrosococcus oceani (Prokaryotes > Bacteria > other Gammaproteobacteria > Nitrosococcus)
Derived from the reference map by orthology, which does not show that the pathway is active here.
Class: Genetic Information Processing > Folding, sorting and degradation

The correct processing, quality control and turnover of cellular RNA molecules are critical to many aspects in the expression of genetic information. In eukaryotes, two major pathways of mRNA decay exist and both pathways are initiated by poly(A) shortening of the mRNA. In the 5' to 3' pathway, this is followed by decapping which then permits the 5' to 3' exonucleolytic degradation of transcripts. In the 3' to 5' pathway, the exosome, a large multisubunit complex, plays a key role. The exosome exists in archaeal cells, too. In bacteria, endoribonuclease E, a key enzyme involved in RNA decay and processing, organizes a protein complex called degradosome. RNase E or R interacts with the phosphate-dependent exoribonuclease polynucleotide phosphorylase, DEAD-box helicases, and additional factors in the RNA-degrading complex.

Genes
  Noc_2018: NUDIX hydrolase [K08311; EC 3.6.1.-]
  Noc_2843: RNAse E [K08300; EC 3.1.26.12]
  Noc_2582: DEAD/DEAH box helicase-like protein [K03732; EC 5.6.2.7]
  Noc_0852: enolase [K01689; EC 4.2.1.11]
  Noc_2116: Polyribonucleotide nucleotidyltransferase [K00962; EC 2.7.7.8]
  Noc_2897: RNAse R [K12573; EC 3.1.13.1]
  Noc_2611: ATP-dependent RNA helicase CsdA [K05592; EC 5.6.2.7]
  Noc_2592: transcription termination factor Rho [K03628]
  Noc_2811: Heat shock protein Hsp70 [K04043]
  Noc_0667: Heat shock protein Hsp70 [K04043]
  Noc_2921: Chaperonin Cpn60/TCP-1 [K04077; EC 5.6.1.7]
  Noc_2590: RNA-binding protein Hfq [K03666]
  Noc_2388: Polyphosphate kinase [K00937; EC 2.7.4.1]
  Noc_0883: Poly(A) polymerase, PcnB [K00970; EC 2.7.7.19]
